Organism: Fusarium heterosporum. Proteins placed by automatic annotation (unreviewed entries).

Sub-pathway: L-glutamate 5-semialdehyde from L-glutamate
Step 2 of 2: glutamate-5-semialdehyde dehydrogenase (EC 1.2.1.41). Genes: FHETE_6505 (A0A8H5WN08)
  L-glutamate 5-semialdehyde + phosphate + NADP(+) = L-glutamyl 5-phosphate + NADPH + H(+) [RHEA:19541]

Sub-pathway: L-glutamate 5-semialdehyde from L-ornithine
Step 1 of 1: ornithine aminotransferase (EC 2.6.1.13). Genes: FHETE_100 (A0A8H5TZ84), FHETE_7131 (A0A8H5WNF5)
  a 2-oxocarboxylate + L-ornithine = L-glutamate 5-semialdehyde + an L-alpha-amino acid [RHEA:13877]

Sub-pathway: L-proline from L-glutamate 5-semialdehyde
Step 1 of 1: pyrroline-5-carboxylate reductase (EC 1.5.1.2). Genes: FHETE_9219 (A0A8H5SYE2), FHETE_4163 (A0A8H5WV37)
  L-proline + NADP(+) = (S)-1-pyrroline-5-carboxylate + NADPH + 2 H(+) [RHEA:14109]

Pathway: L-proline biosynthesis (amino-acid biosynthesis) in Fusarium heterosporum.
